Arhgap42
Organism: Mus musculus (translated from human by orthology)
Identifier: B2RQE8
Protein name: Rho GTPase-activating protein 42

Regulation collected from pathway and interaction resources:
1. E2f4 (Transcription factor E2F4) regulates transcription of Arhgap42 [HTRIdb; PMID 17531812]
2. Foxp3 (Forkhead box protein P3) regulates transcription of Arhgap42 [HTRIdb; PMID 20554955]